Polyketide sugar unit biosynthesis - Actinobacillus equuli subsp. equuli
KEGG pathway aeu00523
Organism: Actinobacillus equuli subsp. equuli (Prokaryotes > Bacteria > other Gammaproteobacteria > Actinobacillus)
Projected from a reference pathway through KEGG orthologs, so not all of it need apply to this organism.
Class: Metabolism > Metabolism of terpenoids and polyketides

[dTDP-L-Rha biosynthesis, Glc-1P => dTDP-L-Rha (module M00793, partly present)]
1. D-Glucose 1-phosphate => dTDP-glucose. dTTP + D-Glucose 1-phosphate <=> Diphosphate + dTDP-glucose (R02328, EC 2.7.7.24). Catalysed by glucose-1-phosphate thymidylyltransferase: ACEE_10860.
2. dTDP-glucose => dTDP-4-oxo-6-deoxy-D-glucose. dTDP-glucose <=> dTDP-4-oxo-6-deoxy-D-glucose + H2O (R06513, EC 4.2.1.46). Catalysed by dTDP-glucose 4,6-dehydratase: ACEE_10855.
3. dTDP-4-oxo-6-deoxy-D-glucose => dTDP-4-dehydro-beta-L-rhamnose. Reaction R06514. No gene is listed for this step.
4. dTDP-4-dehydro-beta-L-rhamnose => dTDP-L-rhamnose. Reaction R02777. No gene is listed for this step.
